# Folate biosynthesis - Pleionea litopenaei
KEGG pathway plei00790
Organism: Pleionea litopenaei (Prokaryotes > Bacteria > other Gammaproteobacteria > Pleionea)
The steps and any description are KEGG's general ones. This genome's genes are matched to them by orthology.
Class: Metabolism > Metabolism of cofactors and vitamins

## Tetrahydrofolate biosynthesis, GTP => THF (module M00126, complete in this genome)
1. GTP => Formamidopyrimidine nucleoside triphosphate. GTP + H2O <=> Formamidopyrimidine nucleoside triphosphate (R00428, EC 3.5.4.16). Catalysed by GTP cyclohydrolase IA: folE (Q9312_04655), folE (Q9312_18285).
2. Formamidopyrimidine nucleoside triphosphate => 2,5-Diaminopyrimidine nucleoside triphosphate. Formamidopyrimidine nucleoside triphosphate + H2O <=> 2,5-Diaminopyrimidine nucleoside triphosphate + Formate (R05046, EC 3.5.4.16). Catalysed by GTP cyclohydrolase IA: folE.
3. 2,5-Diaminopyrimidine nucleoside triphosphate <=> 2,5-Diamino-6-(5'-triphosphoryl-3',4'-trihydroxy-2'-oxopentyl)-amino-4-oxopyrimidine (R05048, EC 3.5.4.16). Catalysed by GTP cyclohydrolase IA: folE.
4. 2,5-Diamino-6-(5'-triphosphoryl-3',4'-trihydroxy-2'-oxopentyl)-amino-4-oxopyrimidine => 7,8-Dihydroneopterin 3'-triphosphate. 7,8-Dihydroneopterin 3'-triphosphate + H2O <=> 2,5-Diamino-6-(5'-triphosphoryl-3',4'-trihydroxy-2'-oxopentyl)-amino-4-oxopyrimidine (R04639, EC 3.5.4.16). Catalysed by GTP cyclohydrolase IA: folE.
5. 7,8-Dihydroneopterin 3'-triphosphate => Dihydroneopterin phosphate. Reaction R04638. No gene is listed for this step.
6. Dihydroneopterin phosphate => 7,8-Dihydroneopterin. Reaction R04621. No gene is listed for this step.
  Alternative to steps 5-6: 7,8-Dihydroneopterin 3'-triphosphate => 7,8-Dihydroneopterin. 7,8-Dihydroneopterin 3'-triphosphate + 3 H2O <=> 7,8-Dihydroneopterin + 3 Orthophosphate (R04620, EC 3.1.3.1). Catalysed by alkaline phosphatase: Q9312_14485; alkaline phosphatase D: Q9312_06815, family.
7. 7,8-Dihydroneopterin => 6-(Hydroxymethyl)-7,8-dihydropterin. 7,8-Dihydroneopterin <=> Glycolaldehyde + 6-(Hydroxymethyl)-7,8-dihydropterin (R03504, EC 4.1.2.25). Catalysed by 7,8-dihydroneopterin aldolase/epimerase/oxygenase: folB (Q9312_10175).
8. 6-(Hydroxymethyl)-7,8-dihydropterin => 6-Hydroxymethyl-7,8-dihydropterin diphosphate. ATP + 6-(Hydroxymethyl)-7,8-dihydropterin <=> AMP + 6-Hydroxymethyl-7,8-dihydropterin diphosphate (R03503, EC 2.7.6.3). Catalysed by 2-amino-4-hydroxy-6-hydroxymethyldihydropteridine diphosphokinase: folK (Q9312_09730), folK (Q9312_10170).
9. From the product of step 7: 6-(Hydroxymethyl)-7,8-dihydropterin => Dihydropteroate. 6-(Hydroxymethyl)-7,8-dihydropterin + 4-Aminobenzoate <=> Dihydropteroate + H2O (R03066, EC 2.5.1.15). Catalysed by dihydropteroate synthase: folP (Q9312_14820).
10. From the product of step 8: 6-Hydroxymethyl-7,8-dihydropterin diphosphate => Dihydropteroate. 6-Hydroxymethyl-7,8-dihydropterin diphosphate + 4-Aminobenzoate <=> Diphosphate + Dihydropteroate (R03067, EC 2.5.1.15). Catalysed by dihydropteroate synthase: folP.
11. Dihydropteroate => Dihydrofolate. ATP + Dihydropteroate + L-Glutamate <=> ADP + Orthophosphate + Dihydrofolate (R02237, EC 6.3.2.12, 6.3.2.17). Catalysed by dihydrofolate synthase / folylpolyglutamate synthase: Q9312_01980.
12. Dihydrofolate <=> Tetrahydrofolate. Tetrahydrofolate + NAD+ <=> Dihydrofolate + NADH + H+ (R00936, EC 1.5.1.3). Catalysed by dihydrofolate reductase: folA (Q9312_11040); dihydromonapterin reductase / dihydrofolate reductase: folM (Q9312_18280). Alternatively: Tetrahydrofolate + NADP+ <=> Dihydrofolate + NADPH + H+ (R00939, EC 1.5.1.3). Catalysed by dihydrofolate reductase: folA; dihydromonapterin reductase / dihydrofolate reductase: folM.

## Molybdenum cofactor biosynthesis, GTP => molybdenum cofactor (module M00880, complete in this genome)
1. GTP => (8S)-3',8-Cyclo-7,8-dihydroguanosine 5'-triphosphate. GTP + S-Adenosyl-L-methionine + Reduced acceptor <=> (8S)-3',8-Cyclo-7,8-dihydroguanosine 5'-triphosphate + 5'-Deoxyadenosine + L-Methionine + Acceptor (R09394, EC 4.1.99.22). Catalysed by GTP 3',8-cyclase: moaA (Q9312_10565).
2. (8S)-3',8-Cyclo-7,8-dihydroguanosine 5'-triphosphate => Precursor Z. (8S)-3',8-Cyclo-7,8-dihydroguanosine 5'-triphosphate + H2O <=> Precursor Z + Diphosphate (R11372, EC 4.6.1.17). Catalysed by cyclic pyranopterin monophosphate synthase: moaC (Q9312_10555).
3. Precursor Z => Molybdopterin. Precursor Z + 2 Thiocarboxy-[sulfur-carrier protein] <=> Molybdopterin + 2 Sulfur-carrier protein (R09395, EC 2.8.1.12). Catalysed by molybdopterin synthase catalytic subunit: Q9312_10545.
4. Molybdopterin => Adenylated molybdopterin. ATP + Molybdopterin <=> Diphosphate + Adenylated molybdopterin (R09726, EC 2.7.7.75). Catalysed by molybdopterin adenylyltransferase: moaB (Q9312_10560).
5. Adenylated molybdopterin => Molybdoenzyme molybdenum cofactor. Adenylated molybdopterin + Molybdate <=> Molybdoenzyme molybdenum cofactor + AMP + H2O (R09735, EC 2.10.1.1). Catalysed by molybdopterin molybdotransferase: Q9312_10570.

## PreQ1 biosynthesis, GTP => 7-Aminomethyl-7-deazaguanine (module M00988, partly present)
1. GTP => Formamidopyrimidine nucleoside triphosphate. Reaction R00428 (folE), as in step 1 of module M00126.
2. Formamidopyrimidine nucleoside triphosphate => 2,5-Diaminopyrimidine nucleoside triphosphate. Reaction R05046 (folE), as in step 2 of module M00126.
3. 2,5-Diaminopyrimidine nucleoside triphosphate => 2,5-Diamino-6-(5'-triphosphoryl-3',4'-trihydroxy-2'-oxopentyl)-amino-4-oxopyrimidine. Reaction R05048 (folE), as in step 3 of module M00126.
4. 2,5-Diamino-6-(5'-triphosphoryl-3',4'-trihydroxy-2'-oxopentyl)-amino-4-oxopyrimidine => 7,8-Dihydroneopterin 3'-triphosphate. Reaction R04639 (folE), as in step 4 of module M00126.
5. 7,8-Dihydroneopterin 3'-triphosphate => 6-Carboxy-5,6,7,8-tetrahydropterin. Reaction R09959. No gene is listed for this step.
6. 6-Carboxy-5,6,7,8-tetrahydropterin => 7-Carboxy-7-carbaguanine. 6-Carboxy-5,6,7,8-tetrahydropterin <=> 7-Carboxy-7-carbaguanine + Ammonia (R10002, EC 4.3.99.3). Catalysed by 7-carboxy-7-deazaguanine synthase: queE (Q9312_08090).
7. 7-Carboxy-7-carbaguanine => 7-Cyano-7-carbaguanine. 2 ATP + Ammonia + 7-Carboxy-7-carbaguanine <=> 2 AMP + 2 Diphosphate + 7-Cyano-7-carbaguanine (R09978, EC 6.3.4.20). Catalysed by 7-cyano-7-deazaguanine synthase: queC (Q9312_08085).
8. 7-Cyano-7-carbaguanine => 7-Aminomethyl-7-carbaguanine. 7-Aminomethyl-7-carbaguanine + 2 NADP+ <=> 7-Cyano-7-carbaguanine + 2 NADPH + 2 H+ (R07605, EC 1.7.1.13). Catalysed by 7-cyano-7-deazaguanine reductase: queF (Q9312_16765); 7-cyano-7-deazaguanine reductase: Q9312_08660.

## Further reactions
  GTP => 2,5-Diamino-6-(5-phospho-D-ribosylamino)pyrimidin-4(3H)-one. GTP + 4 H2O <=> Formate + 2,5-Diamino-6-(5-phospho-D-ribosylamino)pyrimidin-4(3H)-one + 2 Orthophosphate (R00425, EC 3.5.4.25). Catalysed by GTP cyclohydrolase II: ribA (Q9312_09695); 3,4-dihydroxy 2-butanone 4-phosphate synthase / GTP cyclohydrolase II: ribBA (Q9312_15730).
  7,8-Dihydroneopterin 3'-triphosphate <=> 7,8-Dihydromonapterin 3'-triphosphate (R11082, EC 5.1.99.7). Catalysed by D-erythro-7,8-dihydroneopterin triphosphate epimerase: folX (Q9312_18275).
  7,8-Dihydroneopterin => 7,8-Dihydroxanthopterin. 7,8-Dihydroneopterin + Oxygen <=> 7,8-Dihydroxanthopterin + Formate + Glycolaldehyde (R11037, EC 1.13.11.81). Catalysed by 7,8-dihydroneopterin aldolase/epimerase/oxygenase: folB.
  7,8-Dihydroneopterin <=> 7,8-Dihydromonapterin (R11073, EC 5.1.99.8). Catalysed by 7,8-dihydroneopterin aldolase/epimerase/oxygenase: folB.
  7,8-Dihydromonapterin => 5,6,7,8-Tetrahydromonapterin. 5,6,7,8-Tetrahydromonapterin + NADP+ <=> 7,8-Dihydromonapterin + NADPH + H+ (R11019, EC 1.5.1.50). Catalysed by dihydromonapterin reductase / dihydrofolate reductase: folM.
  4-(beta-D-Ribofuranosyl)aniline 5'-phosphate + 6-Hydroxymethyl-7,8-dihydropterin diphosphate => N-[(7,8-Dihydropterin-6-yl)methyl]-4-(beta-D-ribofuranosyl)aniline 5'-phosphate. 6-Hydroxymethyl-7,8-dihydropterin diphosphate + 4-(beta-D-Ribofuranosyl)aniline 5'-phosphate <=> N-[(7,8-Dihydropterin-6-yl)methyl]-4-(beta-D-ribofuranosyl)aniline 5'-phosphate + Diphosphate (R10339, EC 2.5.1.105). Catalysed by 7,8-dihydropterin-6-yl-methyl-4-(beta-D-ribofuranosyl)aminobenzene 5'-phosphate synthase: Q9312_06820.
  Dihydrofolate <=> Folate. Dihydrofolate + NAD+ <=> Folate + NADH + H+ (R02235, EC 1.5.1.3). Catalysed by dihydrofolate reductase: folA.
  Folate => Tetrahydrofolate. Tetrahydrofolate + 2 NAD+ <=> Folate + 2 NADH + 2 H+ (R00937, EC 1.5.1.3). Catalysed by dihydrofolate reductase: folA.
  Tetrahydrofolate <=> THF-L-glutamate. ATP + Tetrahydrofolate + L-Glutamate <=> ADP + Orthophosphate + THF-L-glutamate (R00942, EC 6.3.2.17). Catalysed by dihydrofolate synthase / folylpolyglutamate synthase: Q9312_01980.
  Folate => Tetrahydrofolate. Tetrahydrofolate + 2 NADP+ <=> Folate + 2 NADPH + 2 H+ (R00940, EC 1.5.1.3). Catalysed by dihydrofolate reductase: folA.
  Dihydrofolate <=> Folate. Dihydrofolate + NADP+ <=> Folate + NADPH + H+ (R02236, EC 1.5.1.3). Catalysed by dihydrofolate reductase: folA.
  Tetrahydrobiopterin => 4a-Hydroxytetrahydrobiopterin. L-Phenylalanine + Tetrahydrobiopterin + Oxygen <=> L-Tyrosine + 4a-Hydroxytetrahydrobiopterin (R07211, EC 1.14.16.1). Catalysed by phenylalanine-4-hydroxylase: phhA (Q9312_05215), phhA (Q9312_09275).
  4a-Hydroxytetrahydrobiopterin => Dihydrobiopterin. 4a-Hydroxytetrahydrobiopterin <=> Dihydrobiopterin + H2O (R04734, EC 4.2.1.96). Catalysed by 4a-hydroxytetrahydrobiopterin dehydratase: Q9312_08780.
  7,8-Dihydrobiopterin => Tetrahydrobiopterin. Tetrahydrobiopterin + NADP+ <=> 7,8-Dihydrobiopterin + NADPH + H+ (R11765, EC 1.5.1.3). Catalysed by dihydrofolate reductase: folA.
  Molybdoenzyme molybdenum cofactor => Guanylyl molybdenum cofactor. Molybdoenzyme molybdenum cofactor + GTP <=> Guanylyl molybdenum cofactor + Diphosphate (R11581, EC 2.7.7.77). Catalysed by molybdenum cofactor guanylyltransferase: Q9312_10055.
  Molybdoenzyme molybdenum cofactor => Cytidylyl molybdenum cofactor. Molybdoenzyme molybdenum cofactor + CTP <=> Cytidylyl molybdenum cofactor + Diphosphate (R11582, EC 2.7.7.76). Catalysed by molybdenum cofactor cytidylyltransferase: Q9312_04225.
  Chorismate => 4-Amino-4-deoxychorismate. Chorismate + L-Glutamine <=> 4-Amino-4-deoxychorismate + L-Glutamate (R01716, EC 2.6.1.85). Catalysed by para-aminobenzoate synthetase component I: pabB (Q9312_04270).
  4-Amino-4-deoxychorismate => 4-Aminobenzoate. 4-Amino-4-deoxychorismate <=> 4-Aminobenzoate + Pyruvate (R05553, EC 4.1.3.38). Catalysed by 4-amino-4-deoxychorismate lyase: Q9312_02075.
  THF-polyglutamate <=> THF-polyglutamate. ATP + THF-polyglutamate(n) + L-Glutamate <=> ADP + Orthophosphate + THF-polyglutamate(n+1) (R04241, EC 6.3.2.17). Catalysed by dihydrofolate synthase / folylpolyglutamate synthase: Q9312_01980.

## Other genes on the map
  [EC:3.1.3.1]

## Compounds on the reference map, across all species
GTP; Tetrahydrofolate; 5-Phospho-alpha-D-ribose 1-diphosphate; 4-Hydroxybenzoate; Chorismate; Glycolaldehyde; Dihydrobiopterin; Tetrahydrobiopterin; Dihydrofolate; Folate; 4-Aminobenzoate; Sepiapterin; Dihydropteroate; 5,6,7,8-Tetrahydromethanopterin; 6-(Hydroxymethyl)-7,8-dihydropterin; 2,5-Diamino-6-(5-phospho-D-ribosylamino)pyrimidin-4(3H)-one; Pyrimidodiazepine; 7,8-Dihydrobiopterin; THF-polyglutamate; 6-Pyruvoyltetrahydropterin; 6-Lactoyl-5,6,7,8-tetrahydropterin; 6-Hydroxymethyl-7,8-dihydropterin diphosphate; 7,8-Dihydroneopterin; 7,8-Dihydroneopterin 3'-triphosphate; Formamidopyrimidine nucleoside triphosphate; 2,5-Diaminopyrimidine nucleoside triphosphate; Molybdopterin; Dihydroneopterin phosphate; Neopterin; 7,8-Dihydromethanopterin; 2,5-Diamino-6-(5'-triphosphoryl-3',4'-trihydroxy-2'-oxopentyl)-amino-4-oxopyrimidine; Biopterin; THF-L-glutamate; 4-Amino-4-deoxychorismate; 4a-Hydroxytetrahydrobiopterin; 7-Cyano-7-carbaguanine; 7-Aminomethyl-7-carbaguanine; Molybdoenzyme molybdenum cofactor; Precursor Z; Tetrahydrosarcinapterin; Adenylated molybdopterin; Guanylyl molybdenum cofactor; 6-Carboxy-5,6,7,8-tetrahydropterin; 7-Carboxy-7-carbaguanine; L-threo-Tetrahydrobiopterin; 4-(beta-D-Ribofuranosyl)aniline 5'-phosphate; N-[(7,8-Dihydropterin-6-yl)methyl]-4-(beta-D-ribofuranosyl)aniline 5'-phosphate; 7,8-Dihydroneopterin 2'-phosphate; 7,8-Dihydroneopterin 2',3'-cyclic phosphate; 5,6,7,8-Tetrahydromonapterin; 7,8-Dihydromonapterin; 7,8-Dihydroxanthopterin; 7,8-Dihydromonapterin 3'-triphosphate; 4-(beta-D-Ribofuranosyl)phenol 5'-phosphate; (8S)-3',8-Cyclo-7,8-dihydroguanosine 5'-triphosphate; Cytidylyl molybdenum cofactor; Thio-molybdenum cofactor; 6-(1'-Hydroxy-2'-oxopropyl)-tetrahydropterin

## Modules complete in this genome
  Tetrahydrofolate biosynthesis, GTP => THF (M00126)
  Molybdenum cofactor biosynthesis, GTP => molybdenum cofactor (M00880)

## Related pathways
  Purine metabolism; Benzoate degradation; Phenylalanine, tyrosine and tryptophan biosynthesis; One carbon pool by folate; Methane metabolism
